Aromatic Compound degradation in Spiroplasma mirum ATCC 29335 SMCA
Subsystem of EMBL GEMs Spiroplasma mirum ATCC 29335 SMCA, a genome-scale metabolic model of Spiroplasma mirum ATCC 29335 SMCA. It holds 4 reactions and 1 gene.
The model file names no subsystems; reactions are grouped by the subsystem or pathway that their identifiers have in BiGG, VMH, KEGG or MetaCyc, so a group may be only a fragment of its pathway.

- CoA + 4 H+ + O-Succinylbenzoyl-CoA <=> Succinyl-CoA + Benzoyl-CoA in the cytosol. Benzoylsuccinyl-CoA thiolase, no gene assigned.
- H2O + NAD+ + Benzaldehyde => 2 H+ + NADH + Benzoate in the cytosol. Benzaldehyde dehydrogenase (EC 1.2.1.29), encoded by WP_025317223.1.
- ATP + CoA + 4 H+ + Benzoate => AMP + Diphosphate + Benzoyl-CoA in the cytosol. Benzoate CoA ligase (EC 6.2.1.25), no gene assigned.
- H2O + NAD+ + 4-Hydroxybenzaldehyde => 4-Hydroxybenzoate + 2 H+ + NADH in the cytosol. VNDH 2 (EC 1.2.1.64), encoded by WP_025317223.1.